Regulon: Sp_038740_sosp targets
Species: Spinacia oleracea
Database: PlantRegMap
Method: promoter scan with the factor's binding motif, no further support

Genes with the motif in their promoter (329):
Sp_157341z6345, Sp_042080_adiy, Sp_068700_kkym, Sp_208801z15121, Sp_204590_ynxs, Sp_106591z3853, Sp_166641z7279, Sp_005550_fjmj, Sp_072040_gutd, Sp_209631z16445, Sp_180600_xmih, Sp_055990_yuqk, Sp_166230_geue, Sp_005810_qsjc, Sp_012580_kgdm, Sp_208191z13126, Sp_210581z17202, Sp_136551z5214, Sp_037630_pooy, Sp_189281z9386, Sp_209631z16416, Sp_154841z6160, Sp_189371z9407, Sp_060720_ykga, Sp_125310_ngcj,
Sp_097390_ueqq, Sp_083461z2956, Sp_059090_uigq, Sp_104450_ytjt, Sp_150311z5915, Sp_064660_pguf, Sp_019800_duqp, Sp_208561z14309, Sp_163811z6802, Sp_203870_depk, Sp_090520_wziz, Sp_034520_zssd, Sp_175980_rkyn, Sp_203890_owkm, Sp_077720_scsm, Sp_187961z9233, Sp_160120_qmia, Sp_074340_fwha, Sp_136531z5211, Sp_127311z4837, Sp_069620_hews, Sp_090170_ztsd, Sp_045540_ymir, Sp_065800_oxsr, Sp_202921z11336,
Sp_199591z10895, Sp_192400_hkck, Sp_128561z4887, Sp_172601z7727, Sp_202921z11354, Sp_208041z12692, Sp_008940_zrjz, Sp_022760_hdud, Sp_208191z13112, Sp_209631z16444, Sp_208801z15150, Sp_154841z6140, Sp_208231z13375, Sp_022180_nann, Sp_205091z11887, Sp_144341z5584, Sp_109051z4051, Sp_150981z5937, Sp_145900_natm, Sp_164281z6879, Sp_165851z7219, Sp_209251z16010, Sp_095390_sgmm, Sp_024600_neaf, Sp_158811z6470,
Sp_208191z13148, Sp_195930_qmzu, Sp_154320_weum, Sp_209251z16011, Sp_139811z5347, Sp_057380_ugkw, Sp_204411z11727, Sp_208521z14235, Sp_208491z14184, Sp_208351z13735, Sp_164291z6910, Sp_016470_wayq, Sp_067260_qxpd, Sp_068760_tkdd, Sp_199601z10919, Sp_039320_nmey, Sp_208031z12550, Sp_037031z1423, Sp_212581z18024, Sp_061290_ewdn, Sp_109880_nxyz, Sp_059541z2141, Sp_162670_hzuh, Sp_079371z2755, Sp_128371z4878,
Sp_209101z15788, Sp_163190_qeuq, Sp_105110_gmsw, Sp_204470_cwxi, Sp_154841z6159, Sp_055140_khno, Sp_117961z4489, Sp_186410_xjzn, Sp_199581z10856, Sp_015070_ztfj, Sp_203101z11503, Sp_210051z16801, Sp_207981z12452, Sp_083760_gqey, Sp_075281z2637, Sp_169700_axcr, Sp_208691z14715, Sp_089401z3148, Sp_208231z13332, Sp_156101z6276, Sp_012300_itsq, Sp_098551z3550, Sp_202921z11282, Sp_186920_ztgq, Sp_208781z14942,
Sp_171460_wegc, Sp_195460_jgcs, Sp_209271z16114, Sp_034780_tmuc, Sp_208971z15511, Sp_063690_ughi, Sp_155821z6218, Sp_187440_jghi, Sp_062261z2213, Sp_165851z7196, Sp_111070_gdwh, Sp_209751z16523, Sp_054020_nmdi, Sp_072560_fdtc, Sp_208131z12931, Sp_111630_ejwm, Sp_209751z16532, Sp_115801z4409, Sp_209940_wmtn, Sp_068490_qhfh, Sp_040770_mfgy, Sp_077260_zfdp, Sp_172140_itqn, Sp_208331z13674, Sp_149600_qugj,
Sp_080610_htfc, Sp_208870_xsmk, Sp_162671z6703, Sp_203990_uedr, Sp_038661z1460, Sp_120490_xjpd, Sp_208391z13846, Sp_089321z3144, Sp_208351z13736, Sp_037611z1437, Sp_167590_ckyr, Sp_189731z9499, Sp_158811z6469, Sp_203400_aqnw, Sp_165191z7154, Sp_079621z2759, Sp_055030_itjt, Sp_102760_pojo, Sp_170370_jcct, Sp_204001z11680, Sp_190351z9595, Sp_188071z9247, Sp_208781z15046, Sp_102910_fqyz, Sp_079000_khqs,
Sp_172030_rprf, Sp_002800_imqg, Sp_077640_fdcd, Sp_154841z6139, Sp_195980_thxf, Sp_036060_eiak, Sp_095290_iuww, Sp_162400_ydym, Sp_014110_sfps, Sp_208781z14897, Sp_210161z16815, Sp_202921z11417, Sp_164040_nndp, Sp_107550_oryn, Sp_199601z10918, Sp_048730_mfei, Sp_209581z16332, Sp_158811z6490, Sp_019960_kiwo, Sp_180671z8350, Sp_208231z13331, Sp_070580_zetq, Sp_210281z16917, Sp_071670_wpty, Sp_127230_uqte,
Sp_086180_mzun, Sp_062280_msqu, Sp_020430_esee, Sp_066800_giez, Sp_208231z13349, Sp_208750_xkek, Sp_137361z5256, Sp_036340_ewfe, Sp_021590_hwsg, Sp_045150_yprq, Sp_014691z706, Sp_181181z8416, Sp_056500_amqm, Sp_207850_kpqu, Sp_015510_ozst, Sp_083360_hhnp, Sp_140450_hemy, Sp_052221z1896, Sp_189110_zyjn, Sp_209131z15822, Sp_208691z14760, Sp_154470_uati, Sp_011470_dfpk, Sp_208231z13348, Sp_081601z2878,
Sp_166961z7288, Sp_209261z16027, Sp_116490_xpdo, Sp_021990_sunt, Sp_207490_dtuy, Sp_102211z3700, Sp_025781z994, Sp_084100_jkjf, Sp_005020_gmns, Sp_184121z8861, Sp_208781z14916, Sp_211011z17359, Sp_148521z5819, Sp_189721z9435, Sp_119540_twez, Sp_185851z9003, Sp_164301z6938, Sp_118290_pynk, Sp_208231z13376, Sp_201210_gedh, Sp_151900_xqch, Sp_208541z14259, Sp_190351z9596, Sp_164801z7090, Sp_176530_dhpt,
Sp_146670_yhtf, Sp_204390_hwzh, Sp_047581z1755, Sp_082880_ujgq, Sp_208251z13550, Sp_123540_qxdt, Sp_027600_dshj, Sp_112571z4261, Sp_127500_ntro, Sp_000810_jzmr, Sp_005351z351, Sp_010200_gmfp, Sp_208181z13035, Sp_189281z9385, Sp_156101z6275, Sp_171050_spia, Sp_051980_giwx, Sp_209031z15614, Sp_047840_szoo, Sp_040580_ehet, Sp_000760_grig, Sp_013970_qrte, Sp_211621z17633, Sp_121740_tgsg, Sp_060790_sfmz,
Sp_103050_eukp, Sp_208331z13664, Sp_001771z64, Sp_120290_ptfg, Sp_178480_arcj, Sp_208031z12506, Sp_117680_nksr, Sp_160470_gguo, Sp_043990_azmf, Sp_180671z8346, Sp_044860_drdh, Sp_181050_magq, Sp_117890_hhhk, Sp_138301z5283, Sp_209131z15823, Sp_179411z8200, Sp_112571z4262, Sp_189821z9532, Sp_213291z18113, Sp_031870_rxpo, Sp_109371z4065, Sp_033751z1228, Sp_208041z12620, Sp_208591z14571, Sp_202171z11174,
Sp_205141z11892, Sp_125971z4773, Sp_119930_hynm, Sp_030281z1124, Sp_212300_hgur, Sp_062080_phky, Sp_208061z12735, Sp_044060_jryj, Sp_212530_oxqa, Sp_199591z10884, Sp_117961z4490, Sp_184131z8873, Sp_209531z16274, Sp_208181z13066, Sp_207811z12261, Sp_178330_ehmw, Sp_208801z15151, Sp_075281z2641, Sp_059610_thcr, Sp_189610_frxk, Sp_059950_aqse, Sp_197351z10459, Sp_108010_etfs, Sp_208821z15198, Sp_050440_tayo,
Sp_194801z10133, Sp_208391z13879, Sp_207811z12262, Sp_058530_tcwo
